Organism: Xenopus tropicalis

Ligands in cell-cell communication lists:
sema3d: listed by ConnectomeDB2025; inferred from the human pair; PMID 38628398
sema3e: listed by ConnectomeDB2025; inferred from the human pair; PMID 38628398
sema4a: listed by ConnectomeDB2025; inferred from the human pair; PMID 20043131
sema5b: listed by ConnectomeDB2025; inferred from the human pair; PMID 15218527

Receptor: plxnb3